Pathway: Peptidoglycan biosynthesis - Hydrogenophilus thermoluteolus
KEGG pathway htl00550
Organism: Hydrogenophilus thermoluteolus (Prokaryotes > Bacteria > other Pseudomonadota > Hydrogenophilus)
The steps and any description are KEGG's general ones. This genome's genes are matched to them by orthology.
Class: Metabolism > Glycan biosynthesis and metabolism

[Reactions]
  UDP-N-acetyl-alpha-D-glucosamine => UDP-N-acetyl-3-(1-carboxyvinyl)-D-glucosamine. Phosphoenolpyruvate + UDP-N-acetyl-alpha-D-glucosamine <=> UDP-N-acetyl-3-(1-carboxyvinyl)-D-glucosamine + Orthophosphate (R00660, EC 2.5.1.7). Catalysed by UDP-N-acetylglucosamine 1-carboxyvinyltransferase: HPTL_1316.
  UDP-N-acetyl-3-(1-carboxyvinyl)-D-glucosamine => UDP-N-acetylmuramate. UDP-N-acetylmuramate + NAD+ <=> UDP-N-acetyl-3-(1-carboxyvinyl)-D-glucosamine + NADH + H+ (R03191, EC 1.3.1.98). Catalysed by UDP-N-acetylmuramate dehydrogenase: murB (HPTL_0163).
  UDP-N-acetylmuramate => UDP-N-acetylmuramoyl-L-alanine. ATP + UDP-N-acetylmuramate + L-Alanine <=> ADP + Orthophosphate + UDP-N-acetylmuramoyl-L-alanine (R03193, EC 6.3.2.8). Catalysed by UDP-N-acetylmuramate--alanine ligase: murC (HPTL_0772).
  UDP-N-acetylmuramoyl-L-alanine => UDP-N-acetylmuramoyl-L-alanyl-D-glutamate. ATP + UDP-N-acetylmuramoyl-L-alanine + D-Glutamate <=> ADP + Orthophosphate + UDP-N-acetylmuramoyl-L-alanyl-D-glutamate (R02783, EC 6.3.2.9). Catalysed by UDP-N-acetylmuramoylalanine--D-glutamate ligase: murD (HPTL_0769).
  UDP-N-acetylmuramoyl-L-alanyl-gamma-D-glutamyl-L-lysine + D-Alanyl-D-alanine => UDPMurNAc(oyl-L-Ala-D-gamma-Glu-L-Lys-D-Ala-D-Ala). ATP + UDP-N-acetylmuramoyl-L-alanyl-gamma-D-glutamyl-L-lysine + D-Alanyl-D-alanine <=> ADP + Orthophosphate + UDPMurNAc(oyl-L-Ala-D-gamma-Glu-L-Lys-D-Ala-D-Ala) (R04573, EC 6.3.2.10). Catalysed by UDP-N-acetylmuramoyl-tripeptide--D-alanyl-D-alanine ligase: HPTL_0767.
  UDPMurNAc(oyl-L-Ala-D-gamma-Glu-L-Lys-D-Ala-D-Ala) + di-trans,poly-cis-Undecaprenyl phosphate => MurAc(oyl-L-Ala-D-gamma-Glu-L-Lys-D-Ala-D-Ala)-diphospho-undecaprenol. UDPMurNAc(oyl-L-Ala-D-gamma-Glu-L-Lys-D-Ala-D-Ala) + di-trans,poly-cis-Undecaprenyl phosphate <=> UMP + MurAc(oyl-L-Ala-D-gamma-Glu-L-Lys-D-Ala-D-Ala)-diphospho-undecaprenol (R05629, EC 2.7.8.13). Catalysed by phospho-N-acetylmuramoyl-pentapeptide-transferase: mraY (HPTL_0768).
  MurAc(oyl-L-Ala-D-gamma-Glu-L-Lys-D-Ala-D-Ala)-diphospho-undecaprenol => Undecaprenyl-diphospho-N-acetylmuramoyl-(N-acetylglucosamine)-L-alanyl-gamma-D-glutamyl-L-lysyl-D-alanyl-D-alanine. MurAc(oyl-L-Ala-D-gamma-Glu-L-Lys-D-Ala-D-Ala)-diphospho-undecaprenol + UDP-N-acetyl-alpha-D-glucosamine <=> Undecaprenyl-diphospho-N-acetylmuramoyl-(N-acetylglucosamine)-L-alanyl-gamma-D-glutamyl-L-lysyl-D-alanyl-D-alanine + UDP (R05662, EC 2.4.1.227). Catalysed by UDP-N-acetylglucosamine--N-acetylmuramyl-(pentapeptide) pyrophosphoryl-undecaprenol N-acetylglucosamine transferase: murG (HPTL_0771).
  UDP-N-acetylmuramoyl-L-alanyl-D-glutamate => UDP-N-acetylmuramoyl-L-alanyl-gamma-D-glutamyl-meso-2,6-diaminopimelate. ATP + UDP-N-acetylmuramoyl-L-alanyl-D-glutamate + meso-2,6-Diaminoheptanedioate <=> ADP + Orthophosphate + UDP-N-acetylmuramoyl-L-alanyl-gamma-D-glutamyl-meso-2,6-diaminopimelate (R02788, EC 6.3.2.13). Catalysed by UDP-N-acetylmuramoyl-L-alanyl-D-glutamate--2,6-diaminopimelate ligase: HPTL_0766.
  UDP-N-acetylmuramoyl-L-alanyl-gamma-D-glutamyl-meso-2,6-diaminopimelate + D-Alanyl-D-alanine => UDP-N-acetylmuramoyl-L-alanyl-D-glutamyl-6-carboxy-L-lysyl-D-alanyl-D-alanine. ATP + UDP-N-acetylmuramoyl-L-alanyl-gamma-D-glutamyl-meso-2,6-diaminopimelate + D-Alanyl-D-alanine <=> ADP + Orthophosphate + UDP-N-acetylmuramoyl-L-alanyl-D-glutamyl-6-carboxy-L-lysyl-D-alanyl-D-alanine (R04617, EC 6.3.2.10). Catalysed by UDP-N-acetylmuramoyl-tripeptide--D-alanyl-D-alanine ligase: HPTL_0767.
  UDP-N-acetylmuramoyl-L-alanyl-D-glutamyl-6-carboxy-L-lysyl-D-alanyl-D-alanine + di-trans,poly-cis-Undecaprenyl phosphate => Undecaprenyl-diphospho-N-acetylmuramoyl-L-alanyl-D-glutamyl-meso-2,6-diaminopimeloyl-D-alanyl-D-alanine. UDP-N-acetylmuramoyl-L-alanyl-D-glutamyl-6-carboxy-L-lysyl-D-alanyl-D-alanine + di-trans,poly-cis-Undecaprenyl phosphate <=> UMP + Undecaprenyl-diphospho-N-acetylmuramoyl-L-alanyl-D-glutamyl-meso-2,6-diaminopimeloyl-D-alanyl-D-alanine (R05630, EC 2.7.8.13). Catalysed by phospho-N-acetylmuramoyl-pentapeptide-transferase: mraY.
  Undecaprenyl-diphospho-N-acetylmuramoyl-L-alanyl-D-glutamyl-meso-2,6-diaminopimeloyl-D-alanyl-D-alanine => Undecaprenyl-diphospho-N-acetylmuramoyl-(N-acetylglucosamine)-L-alanyl-D-glutamyl-meso-2,6-diaminopimeloyl-D-alanyl-D-alanine. Undecaprenyl-diphospho-N-acetylmuramoyl-L-alanyl-D-glutamyl-meso-2,6-diaminopimeloyl-D-alanyl-D-alanine + UDP-N-acetyl-alpha-D-glucosamine <=> Undecaprenyl-diphospho-N-acetylmuramoyl-(N-acetylglucosamine)-L-alanyl-D-glutamyl-meso-2,6-diaminopimeloyl-D-alanyl-D-alanine + UDP (R05032, EC 2.4.1.227). Catalysed by UDP-N-acetylglucosamine--N-acetylmuramyl-(pentapeptide) pyrophosphoryl-undecaprenol N-acetylglucosamine transferase: murG.
  UDP-N-acetyl-3-(1-carboxyvinyl)-D-glucosamine => UDP-N-acetylmuramate. UDP-N-acetylmuramate + NADP+ <=> UDP-N-acetyl-3-(1-carboxyvinyl)-D-glucosamine + NADPH + H+ (R03192, EC 1.3.1.98). Catalysed by UDP-N-acetylmuramate dehydrogenase: murB.
  D-Alanine <=> D-Alanyl-D-alanine. ATP + 2 D-Alanine <=> ADP + Orthophosphate + D-Alanyl-D-alanine (R01150, EC 6.3.2.4). Catalysed by D-alanine-D-alanine ligase: ddl (HPTL_0773).
  trans,trans-Farnesyl diphosphate => di-trans,poly-cis-Undecaprenyl diphosphate. trans,trans-Farnesyl diphosphate + 8 Isopentenyl diphosphate <=> di-trans,poly-cis-Undecaprenyl diphosphate + 8 Diphosphate (R06447, EC 2.5.1.31). Catalysed by undecaprenyl diphosphate synthase: HPTL_0861.
  di-trans,poly-cis-Undecaprenyl diphosphate => di-trans,poly-cis-Undecaprenyl phosphate. di-trans,poly-cis-Undecaprenyl diphosphate + H2O <=> di-trans,poly-cis-Undecaprenyl phosphate + Orthophosphate (R05627, EC 3.6.1.27). Catalysed by undecaprenyl-diphosphatase: HPTL_1395.

[Other genes on the map]
  HPTL_1722: penicillin-binding protein [K05366; EC 2.4.99.28, 3.4.16.4]
  ftsW (HPTL_0770): cell division protein FtsW [K03588; EC 2.4.99.28]
  rodA (HPTL_0106): rod shape-determining protein RodA [K05837; EC 2.4.99.28]
  HPTL_0105: penicillin-binding protein 2 [K05515; EC 3.4.16.4]
  ftsI (HPTL_0765): peptidoglycan synthetase FtsI [K03587; EC 3.4.16.4]
  HPTL_0108: beta-lactamase [K07258; EC 3.4.16.4]
  HPTL_1336: D-alanyl-D-alanine carboxypeptidase [K07259; EC 3.4.16.4, 3.4.21.-]
